Glycerophospholipid metabolism in Vibrio albus

Class: Membrane lipid metabolism. Proteins placed by automatic annotation (unreviewed entries).

Member: glycerol-3-phosphate dehydrogenase [NAD(P)(+)] (EC 1.1.1.94); glycerol-3-phosphate dehydrogenase (NAD(+)) (EC 1.1.1.8). Genes: gpsA (DI392_12465, A0A2U3B8K0)
  sn-glycerol 3-phosphate + NAD(+) = dihydroxyacetone phosphate + NADH + H(+) [RHEA:11092]
  sn-glycerol 3-phosphate + NADP(+) = dihydroxyacetone phosphate + NADPH + H(+) [RHEA:11096]
